Pathway: Glycolysis / Gluconeogenesis - Chlorella variabilis
KEGG pathway cvr00010
Organism: Chlorella variabilis (Eukaryotes > Plants > Green algae > Trebouxiophyceae)
Projected from a reference pathway through KEGG orthologs, so not all of it need apply to this organism.
Class: Metabolism > Carbohydrate metabolism

Glycolysis (Embden-Meyerhof pathway), glucose => pyruvate (module M00001, complete in this genome)
1) alpha-D-Glucose => alpha-D-Glucose 6-phosphate. ATP + alpha-D-Glucose <=> ADP + alpha-D-Glucose 6-phosphate (R01786, EC 2.7.1.1). Catalysed by hexokinase: CHLNCDRAFT_135795.
2) alpha-D-Glucose 6-phosphate <=> D-Fructose 6-phosphate (R13199, EC 5.3.1.9). Catalysed by glucose-6-phosphate isomerase: CHLNCDRAFT_135927, CHLNCDRAFT_138008.
3) D-Fructose 6-phosphate => D-Fructose 1,6-bisphosphate. ATP + D-Fructose 6-phosphate <=> ADP + D-Fructose 1,6-bisphosphate (R00756, EC 2.7.1.11). Catalysed by 6-phosphofructokinase 1: CHLNCDRAFT_145205, CHLNCDRAFT_29590, CHLNCDRAFT_29926.
4) D-Fructose 1,6-bisphosphate <=> Glycerone phosphate + D-Glyceraldehyde 3-phosphate (R01068, EC 4.1.2.13). Catalysed by fructose-bisphosphate aldolase, class I: CHLNCDRAFT_37179, CHLNCDRAFT_48836, CHLNCDRAFT_59826.
5) Glycerone phosphate <=> D-Glyceraldehyde 3-phosphate. D-Glyceraldehyde 3-phosphate <=> Glycerone phosphate (R01015, EC 5.3.1.1). Catalysed by triosephosphate isomerase (TIM): CHLNCDRAFT_36334, CHLNCDRAFT_56246.
6) D-Glyceraldehyde 3-phosphate <=> 3-Phospho-D-glyceroyl phosphate. D-Glyceraldehyde 3-phosphate + Orthophosphate + NAD+ <=> 3-Phospho-D-glyceroyl phosphate + NADH + H+ (R01061, EC 1.2.1.12). Catalysed by glyceraldehyde 3-phosphate dehydrogenase (phosphorylating): CHLNCDRAFT_19087, CHLNCDRAFT_36383.
7) 3-Phospho-D-glyceroyl phosphate <=> 3-Phospho-D-glycerate. ATP + 3-Phospho-D-glycerate <=> ADP + 3-Phospho-D-glyceroyl phosphate (R01512, EC 2.7.2.3). Catalysed by phosphoglycerate kinase: CHLNCDRAFT_29609, CHLNCDRAFT_48457.
8) 3-Phospho-D-glycerate <=> 2-Phospho-D-glycerate. 2-Phospho-D-glycerate <=> 3-Phospho-D-glycerate (R01518, EC 5.4.2.12). Catalysed by 2,3-bisphosphoglycerate-independent phosphoglycerate mutase: CHLNCDRAFT_36359, CHLNCDRAFT_36362.
9) 2-Phospho-D-glycerate <=> Phosphoenolpyruvate. 2-Phospho-D-glycerate <=> Phosphoenolpyruvate + H2O (R00658, EC 4.2.1.11). Catalysed by enolase 1/2/3: CHLNCDRAFT_136652.
10) Phosphoenolpyruvate => Pyruvate. ATP + Pyruvate <=> ADP + Phosphoenolpyruvate (R00200, EC 2.7.1.40). Catalysed by pyruvate kinase: CHLNCDRAFT_143690, CHLNCDRAFT_30037, CHLNCDRAFT_34199, CHLNCDRAFT_34881, CHLNCDRAFT_36508.

Gluconeogenesis, oxaloacetate => fructose-6P (module M00003, complete in this genome)
1) Oxaloacetate => Phosphoenolpyruvate. ATP + Oxaloacetate <=> ADP + Phosphoenolpyruvate + CO2 (R00341, EC 4.1.1.49). Catalysed by phosphoenolpyruvate carboxykinase (ATP): CHLNCDRAFT_139487, CHLNCDRAFT_49080, CHLNCDRAFT_56532.
2) Phosphoenolpyruvate <=> 2-Phospho-D-glycerate. Reaction R00658 (CHLNCDRAFT_136652), as in step 9 of module M00001.
3) 2-Phospho-D-glycerate <=> 3-Phospho-D-glycerate. Reaction R01518 (CHLNCDRAFT_36359, CHLNCDRAFT_36362), as in step 8 of module M00001.
4) 3-Phospho-D-glycerate <=> 3-Phospho-D-glyceroyl phosphate. Reaction R01512 (CHLNCDRAFT_29609, CHLNCDRAFT_48457), as in step 7 of module M00001.
5) 3-Phospho-D-glyceroyl phosphate <=> D-Glyceraldehyde 3-phosphate. Reaction R01061 (CHLNCDRAFT_19087, CHLNCDRAFT_36383), as in step 6 of module M00001.
6) D-Glyceraldehyde 3-phosphate <=> Glycerone phosphate. Reaction R01015 (CHLNCDRAFT_36334, CHLNCDRAFT_56246), as in step 5 of module M00001.
7) Glycerone phosphate + D-Glyceraldehyde 3-phosphate <=> D-Fructose 1,6-bisphosphate. Reaction R01068 (CHLNCDRAFT_37179, CHLNCDRAFT_48836, CHLNCDRAFT_59826), as in step 4 of module M00001.
8) D-Fructose 1,6-bisphosphate => D-Fructose 6-phosphate. D-Fructose 1,6-bisphosphate + H2O <=> D-Fructose 6-phosphate + Orthophosphate (R00762, EC 3.1.3.11). Catalysed by fructose-1,6-bisphosphatase I: CHLNCDRAFT_56257, CHLNCDRAFT_57654.

Pyruvate oxidation, pyruvate => acetyl-CoA (module M00307, complete in this genome)
1) Pyruvate + Thiamin diphosphate => 2-(alpha-Hydroxyethyl)thiamine diphosphate. Pyruvate + Thiamin diphosphate <=> 2-(alpha-Hydroxyethyl)thiamine diphosphate + CO2 (R00014, EC 1.2.4.1, 4.1.1.1). Catalysed by pyruvate dehydrogenase E1 component subunit alpha: CHLNCDRAFT_141042, CHLNCDRAFT_32109, CHLNCDRAFT_56254; pyruvate dehydrogenase E1 component subunit beta: CHLNCDRAFT_48843, CHLNCDRAFT_59713; pyruvate decarboxylase: PDC1 (CHLNCDRAFT_35601), PDC2 (CHLNCDRAFT_52583).
2) 2-(alpha-Hydroxyethyl)thiamine diphosphate + Enzyme N6-(lipoyl)lysine <=> [Dihydrolipoyllysine-residue acetyltransferase] S-acetyldihydrolipoyllysine + Thiamin diphosphate (R03270, EC 1.2.4.1). Catalysed by pyruvate dehydrogenase E1 component subunit alpha: CHLNCDRAFT_141042, CHLNCDRAFT_32109, CHLNCDRAFT_56254; pyruvate dehydrogenase E1 component subunit beta: CHLNCDRAFT_48843, CHLNCDRAFT_59713.
3) [Dihydrolipoyllysine-residue acetyltransferase] S-acetyldihydrolipoyllysine <=> Acetyl-CoA + Enzyme N6-(dihydrolipoyl)lysine. Acetyl-CoA + Enzyme N6-(dihydrolipoyl)lysine <=> CoA + [Dihydrolipoyllysine-residue acetyltransferase] S-acetyldihydrolipoyllysine (R02569, EC 2.3.1.12). Catalysed by pyruvate dehydrogenase E2 component (dihydrolipoyllysine-residue acetyltransferase): CHLNCDRAFT_137866, CHLNCDRAFT_48412.
- Alternative to steps 1-3: Pyruvate => Acetyl-CoA. Pyruvate + CoA + NAD+ <=> Acetyl-CoA + CO2 + NADH + H+ (R00209, EC 1.2.1.104). Catalysed by pyruvate dehydrogenase E1 component subunit alpha: CHLNCDRAFT_141042, CHLNCDRAFT_32109, CHLNCDRAFT_56254; pyruvate dehydrogenase E1 component subunit beta: CHLNCDRAFT_48843, CHLNCDRAFT_59713; dihydrolipoyl dehydrogenase: CHLNCDRAFT_48339, CHLNCDRAFT_58327; pyruvate dehydrogenase E2 component (dihydrolipoyllysine-residue acetyltransferase): CHLNCDRAFT_137866, CHLNCDRAFT_48412.
4) Enzyme N6-(dihydrolipoyl)lysine <=> Enzyme N6-(lipoyl)lysine. Enzyme N6-(dihydrolipoyl)lysine + NAD+ <=> Enzyme N6-(lipoyl)lysine + NADH + H+ (R07618, EC 1.8.1.4). Catalysed by dihydrolipoyl dehydrogenase: CHLNCDRAFT_48339, CHLNCDRAFT_58327.

Further reactions
- alpha-D-Glucose <=> beta-D-Glucose (R01602, EC 5.1.3.3). Catalysed by aldose 1-epimerase: CHLNCDRAFT_55668, CHLNCDRAFT_58686, CHLNCDRAFT_9386.
- beta-D-Glucose => beta-D-Glucose 6-phosphate. ATP + beta-D-Glucose <=> ADP + beta-D-Glucose 6-phosphate (R01600, EC 2.7.1.1). Catalysed by hexokinase: CHLNCDRAFT_135795.
- alpha-D-Glucose 6-phosphate <=> beta-D-Glucose 6-phosphate (R02739, EC 5.1.3.15, 5.3.1.9). Catalysed by glucose-6-phosphate 1-epimerase: CHLNCDRAFT_134447, CHLNCDRAFT_35636, CHLNCDRAFT_36917; glucose-6-phosphate isomerase: CHLNCDRAFT_135927, CHLNCDRAFT_138008.
- alpha-D-Glucose 6-phosphate <=> beta-D-Fructose 6-phosphate (R02740, EC 5.3.1.9). Catalysed by glucose-6-phosphate isomerase: CHLNCDRAFT_135927, CHLNCDRAFT_138008.
- D-Fructose 6-phosphate <=> D-Fructose 1,6-bisphosphate. Diphosphate + D-Fructose 6-phosphate <=> Orthophosphate + D-Fructose 1,6-bisphosphate (R00764, EC 2.7.1.90). Catalysed by diphosphate-dependent phosphofructokinase: CHLNCDRAFT_34452.
- D-Glyceraldehyde 3-phosphate => 3-Phospho-D-glycerate. D-Glyceraldehyde 3-phosphate + NADP+ + H2O <=> 3-Phospho-D-glycerate + NADPH + H+ (R01058, EC 1.2.1.9). Catalysed by glyceraldehyde-3-phosphate dehydrogenase (NADP+): CHLNCDRAFT_37743.
- Pyruvate <=> Phosphoenolpyruvate. ATP + Pyruvate + Orthophosphate <=> AMP + Phosphoenolpyruvate + Diphosphate (R00206, EC 2.7.9.1). Catalysed by pyruvate, orthophosphate dikinase: CHLNCDRAFT_141269.
- Acetate => Acetyl-CoA. ATP + Acetate + CoA <=> AMP + Diphosphate + Acetyl-CoA (R00235, EC 6.2.1.1). Catalysed by acetyl-CoA synthetase: CHLNCDRAFT_26010, CHLNCDRAFT_32259, CHLNCDRAFT_56405.
- 2-(alpha-Hydroxyethyl)thiamine diphosphate => Acetaldehyde. Acetaldehyde + Thiamin diphosphate <=> 2-(alpha-Hydroxyethyl)thiamine diphosphate (R00755, EC 4.1.1.1). Catalysed by pyruvate decarboxylase: PDC1, PDC2.
- Acetaldehyde <=> Acetate. Acetaldehyde + NAD+ + H2O <=> Acetate + NADH + H+ (R00710, EC 1.2.1.3). Catalysed by aldehyde dehydrogenase (NAD+): CHLNCDRAFT_133364, CHLNCDRAFT_50233.
- Ethanol <=> Acetaldehyde. Ethanol + NADP+ <=> Acetaldehyde + NADPH + H+ (R00746, EC 1.1.1.2). Catalysed by alcohol dehydrogenase (NADP+): CHLNCDRAFT_138560, CHLNCDRAFT_138982, CHLNCDRAFT_142101, CHLNCDRAFT_32425.
- Ethanol <=> Acetaldehyde. Ethanol + NAD+ <=> Acetaldehyde + NADH + H+ (R00754, EC 1.1.1.1). Catalysed by S-(hydroxymethyl)glutathione dehydrogenase / alcohol dehydrogenase: CHLNCDRAFT_133453.
- D-Glucose 1-phosphate <=> alpha-D-Glucose 6-phosphate (R00959, EC 5.4.2.2). Catalysed by phosphoglucomutase: CHLNCDRAFT_35765, CHLNCDRAFT_58243.

Modules complete in this genome
- Glycolysis, core module involving three-carbon compounds (M00002)
- Gluconeogenesis, oxaloacetate => fructose-6P (M00003)
- Glycolysis (Embden-Meyerhof pathway), glucose => pyruvate (M00001)
- Pyruvate oxidation, pyruvate => acetyl-CoA (M00307)
